2-amino-3-ketobutyrate coenzyme A ligase, mitochondrial (5-aminolevulinate synthase, erythroid-specific, mitochondrial, Alas2, UniProt Q63895)

Organism: Rattus norvegicus
EC: 2.3.1.37

Reactions catalysed:
Acetyl-CoA + Glycine => L-2-Amino-3-oxobutanoic acid + Coenzyme A